# External stimuli response > pathogen > pattern-triggered immunity (PTI) network > bacterial elicitor response > FLS2-BAK1 flagellin receptor complex

Organism: Aquilegia oxysepala
Source: MapMan bin assignment (PLAZA 5.0)

External stimuli response > pathogen > pattern-triggered immunity (PTI) network > bacterial elicitor response > FLS2-BAK1 flagellin receptor complex > co-receptor kinase component (BAK1) (1):
Aqoxy6G00496

External stimuli response > pathogen > pattern-triggered immunity (PTI) network > bacterial elicitor response > FLS2-BAK1 flagellin receptor complex > dynamically associated protein kinase (BIK1) (1):
Aqoxy2G02148

Identifier: 26.9.1.1.1
Parent bin: External stimuli response > pathogen > pattern-triggered immunity (PTI) network > bacterial elicitor response
Child terms with annotated genes: External stimuli response > pathogen > pattern-triggered immunity (PTI) network > bacterial elicitor response > FLS2-BAK1 flagellin receptor complex > co-receptor kinase component (BAK1) (1); External stimuli response > pathogen > pattern-triggered immunity (PTI) network > bacterial elicitor response > FLS2-BAK1 flagellin receptor complex > dynamically associated protein kinase (BIK1) (1)
